Organism: Canis familiaris

Inferred computationally, by protein orthology, from the curated human pathway; names of forms and residue numbers follow that pathway's proteins.

Steps, following the curated links (steps without a link are placed after those that make their inputs):

1. XIAP binds TLE
Reaction: BIRC4 + TLE tetramer => TLE:XIAP
Location: nucleoplasm
Where:
  TLE tetramer = any of TLE1 tetramer, TLE2 tetramer, TLE3 tetramer, TLE4 tetramer
  TLE1 tetramer = complex of 4 TLE1
  TLE2 tetramer = complex of 4 TLE2
  TLE3 tetramer = complex of 4 TLE3
  TLE4 tetramer = complex of 4 TLE4
  TLE:XIAP = complex of BIRC4, TLE tetramer
References, PMID: 19590513, 22304967, 14685266
Follows, from another pathway: Beta-catenin displaces TLE:HDAC1 from TCF/LEF
Next: step 2

2. XIAP monoubiquinates TLE
Reaction: Ubiquitin + TLE:XIAP => ub-TLE:XIAP
Location: nucleoplasm
Catalysed by: TLE:XIAP, ubiquitin protein ligase activity (active unit: BIRC4) (EC 2.3.2.-)
Where:
  Ubiquitin = any of RPS27A(1-76) homologue A0A8I3NUE4, UBA52(1-76) homologue A0A8I3PFZ3, RPS27A(1-76), UBA52(1-76)
  ub-TLE:XIAP = complex of BIRC4, ub-TLE
  ub-TLE = any of ub-TLE1 tetramer, ub-TLE2 tetramer, ub-TLE3 tetramer, ub-TLE4 tetramer
  ub-TLE1 tetramer = complex of 4 Ub-TLE1
  Ub-TLE1: with ubiquitinylated lysine
  ub-TLE2 tetramer = complex of 4 Ub-TLE2
  Ub-TLE2: with ubiquitinylated lysine
  ub-TLE3 tetramer = complex of 4 Ub-TLE3
  Ub-TLE3: with ubiquitinylated lysine
  ub-TLE4 tetramer = complex of 4 Ub-TLE4
  Ub-TLE4: with ubiquitinylated lysine
References, PMID: 22304967
Next: step 3

3. XIAP dissociates from ub-TLE
Reaction: ub-TLE:XIAP => BIRC4 + ub-TLE
Location: nucleoplasm
References, PMID: 22304967

4. YWHAZ binds p-CBY:CTNNB1
Reaction: YWHAZ + pS20-CBY1:CTNNB1 => YWHAZ:p-S20-CBY:CTNNB1
Location: nucleoplasm
Where:
  pS20-CBY1:CTNNB1 = complex of CTNNB1, pS20-CBY1
  pS20-CBY1: with O-phospho-L-serine at 20
  YWHAZ:p-S20-CBY:CTNNB1 = complex of YWHAZ, pS20-CBY1:CTNNB1
References, PMID: 18573912
Next: step 5

5. XPO1 binds the beta-catenin:CBY complex
Reaction: YWHAZ:p-S20-CBY:CTNNB1 + XPO1 => XPO1:YWHAZ:p-S20-CBY1:CTNNB1
Location: nucleoplasm
Where:
  XPO1:YWHAZ:p-S20-CBY1:CTNNB1 = complex of YWHAZ:p-S20-CBY:CTNNB1, XPO1
References, PMID: 19940019
Next: step 6

6. YWHAZ and XPO1 mediate the nuclear export of beta-catenin
Reaction: XPO1:YWHAZ:p-S20-CBY1:CTNNB1 [nucleoplasm] => XPO1:YWHAZ:p-S20-CBY1:CTNNB1 [cytosol]
References, PMID: 18573912, 19940019

7. CBY1 binds beta-catenin
Reaction: CBY1 + CTNNB1 => CBY1:CTNNB1
Location: nucleoplasm
Where:
  CBY1:CTNNB1 = complex of CBY1, CTNNB1
References, PMID: 18573912, 12712206, 19940019, 19364920
Follows, from another pathway: Beta-catenin translocates to the nucleus

8. beta-catenin is replaced by repression complexes at the promoter
Reaction: TCF/LEF:CTNNB1:APC:CTBP:BTRC + TLE1:HDAC1 => APC:CTBP:CTNNB1:BTRC + TCF/LEF:TLE:HDAC1
Location: nucleoplasm
Where:
  TCF/LEF:CTNNB1:APC:CTBP:BTRC = complex of CTBP1, Ghost homologue of BTRC, CTNNB1, APC, TCF/LEF
  TCF/LEF = any of TCF7L2, LEF1, TCF7, TCF7L1
  TLE1:HDAC1 = complex of HDAC1, TLE1 tetramer
  APC:CTBP:CTNNB1:BTRC = complex of CTBP1, Ghost homologue of BTRC, CTNNB1, APC
  TCF/LEF:TLE:HDAC1 = complex of TLE:HDAC1, TCF/LEF
  TLE:HDAC1 = complex of HDAC1, TLE tetramer
References, PMID: 16510874

9. CHD8 binds beta-catenin to negatively regulate WNT-dependent gene expression
Reaction: CHD8 + CTNNB1 => CTNNB1:CHD8
Location: nucleoplasm
Where:
  CTNNB1:CHD8 = complex of CHD8, CTNNB1
References, PMID: 10944533, 18378692, 10921920
Follows, from another pathway: Beta-catenin translocates to the nucleus

10. Beta-catenin binds SOX proteins
Reaction: CTNNB1 + beta-catenin binding SOX proteins => CTNNB1:SRY,SOX2,SOX3,SOX4,SOX6,SOX7,SOX9,SOX17
Location: nucleoplasm
Where:
  beta-catenin binding SOX proteins = any of SRY, SOX3, SOX4, SOX6, SOX7, SOX9, SOX17
  CTNNB1:SRY,SOX2,SOX3,SOX4,SOX6,SOX7,SOX9,SOX17 = complex of beta-catenin binding SOX proteins, CTNNB1
References, PMID: 24291232, 17412698, 17698607, 18819930, 18598779, 18456656, 15132997, 19631281, 17875931, 19108950, 19047045, 11691915, 10549281, 19655378, 17218525, 18413743, 19854293
Follows, from another pathway: Beta-catenin translocates to the nucleus

11. CTNNBIP1 binds beta-catenin
Reaction: CTNNBIP1 (LOC479600) + CTNNB1 => CTNNBIP1:CTNNB1
Location: nucleoplasm
Where:
  CTNNBIP1:CTNNB1 = complex of CTNNBIP1 (LOC479600), CTNNB1
References, PMID: 12408825, 10898789, 12408824
Follows, from another pathway: Beta-catenin translocates to the nucleus

12. TCF:Beta-catenin binds SOX proteins
Reaction: TCF/LEF:CTNNB1 + SOX4,SOX13,SOX17 => TCF/LEF:CTNNB1:SOX4,SOX13,SOX17
Location: nucleoplasm
Where:
  TCF/LEF:CTNNB1 = complex of CTNNB1, TCF/LEF
  SOX4,SOX13,SOX17 = any of SOX13, SOX17, SOX4
  TCF/LEF:CTNNB1:SOX4,SOX13,SOX17 = complex of TCF/LEF:CTNNB1, SOX4,SOX13,SOX17
References, PMID: 17875931, 17218525
Follows, from another pathway: Beta-catenin displaces TLE:HDAC1 from TCF/LEF

Genes (30): A0A8I3NUE4, A0A8I3PFZ3, APC, BIRC4, CBY1, CHD8, CTBP1, CTNNB1, HDAC1, LEF1, LOC479600, RPS27A, SOX13, SOX17, SOX3, SOX4, SOX6, SOX7, SOX9, SRY, TCF7, TCF7L1, TCF7L2, TLE1, TLE2, TLE3, TLE4, UBA52, XPO1, YWHAZ

Name of the pathway: Deactivation of the beta-catenin transactivating complex
Reactome R-CFA-3769402

Part of: TCF dependent signaling in response to WNT

References, PMID: 12408825, 15525529, 10898789, 12408824, 18573912, 11080158, 12712206, 18632669, 16510874, 18077326, 19364920